Organism: Hyphomicrobium nitrativorans NL23. Proteins placed by automatic annotation (unreviewed entries).

Sub-pathway: L-threonine from L-aspartate
Step 1 of 5: aspartate kinase (EC 2.7.2.4). Genes: W911_03220 (V5SC97)
  L-aspartate + ATP = 4-phospho-L-aspartate + ADP [RHEA:23776]
Step 2 of 5: aspartate-semialdehyde dehydrogenase (EC 1.2.1.11). Genes: asd (W911_01990, V5S9Z3)
  L-aspartate 4-semialdehyde + phosphate + NADP(+) = 4-phospho-L-aspartate + NADPH + H(+) [RHEA:24284]
Step 4 of 5: homoserine kinase (EC 2.7.1.39). Genes: thrB (W911_05535, V5SAX8)
  L-homoserine + ATP = O-phospho-L-homoserine + ADP + H(+) [RHEA:13985]
Step 5 of 5: threonine synthase (EC 4.2.3.1). Genes: W911_05490 (V5SBQ9)
  O-phospho-L-homoserine + H2O = L-threonine + phosphate [RHEA:10840]

Not placed at a step:
Other members. Genes: W911_08805 (V5SET8)

Pathway: L-threonine biosynthesis (amino-acid biosynthesis) in Hyphomicrobium nitrativorans NL23.
